Acylcarnitine 17-Methyltricosanoylcarnitine (PW125217)

Organism: Homo sapiens
Category: Metabolic

Reactions among these elements:
1. Malonyl-CoA => Acetyl-CoA + Carbon dioxide; catalysed by Malonyl-CoA decarboxylase, mitochondrial (MLYCD)
2. Acetyl-CoA + L-Carnitine <=> L-Acetylcarnitine + Coenzyme A; catalysed by Carnitine O-acetyltransferase (CRAT)
3. L-Acetylcarnitine + L-Carnitine => Acetyl-CoA + Coenzyme A; catalysed by Carnitine O-acetyltransferase (CRAT)
4. Acetyl-CoA => Malonyl-CoA; catalysed by Acetyl-CoA carboxylase 1 (ACACA)

Proteins:
Carnitine O-palmitoyltransferase 1, liver isoform (CPT1A, P50416); Long-chain fatty acid transport protein 1 (SLC27A1, Q6PCB7); Mitochondrial carnitine/acylcarnitine carrier protein (SLC25A20, O43772); Long-chain-fatty-acid--CoA ligase 1 (ACSL1, P33121); Acetyl-CoA carboxylase 1 (ACACA, Q13085); Malonyl-CoA decarboxylase, mitochondrial (MLYCD, O95822); Carnitine O-palmitoyltransferase 2, mitochondrial (CPT2, P23786); Carnitine O-acetyltransferase (CRAT, P43155); Transporter

Genes in the diagram:
SLC22A5

Compounds and other labels in the diagram:
Acetyl-CoA; Adenosine monophosphate; Adenosine triphosphate; Biotin; Carbon dioxide; Coenzyme A; Fatty Acids; L-Acetylcarnitine; L-Carnitine; Magnesium; Malonyl-CoA; Manganese; Pyrophosphate

Description:
17-Methyltricosanoylcarnitine is an acylcarnitine. The general role of acylcarnitines is to transport acyl-groups, organic acids and fatty acids, from the cytoplasm into the mitochondria so that they can be broken down to produce energy. As part of this process, 17-methyltricosanoic acid is first transported into the cell via the long-chain fatty acid transport protein 1 (FATP1). Once inside the cell it undergoes a reaction to form an acyl-CoA derivative called 17-methyltricosanoyl-CoA. This reaction is facilitated by the long-chain fatty-acid CoA ligase 1 protein, which adds a CoA moiety to appropriate acyl groups. Many acyl-CoA groups will then further react with other zwitterionic compounds such as carnitine (to form acylcarnitines) and amino acids (to form acyl amides). The carnitine needed to form acylcarnitines inside the cell is transported into the cell by the organic cation/carnitine transporter 2. In forming an acylcarnitine derivative, 17-methyltricosanoyl-CoA reacts with L-carnitine to form 17-methyltricosanoylcarnitine. This reaction is catalyzed by carnitine O-palmitoyltransferase. This enzyme resides in the mitochondrial outer membrane. While this reaction takes place, the 17-methyltricosanoylcarnitine is moved into the mitochondrial intermembrane space. Following the reaction, the newly synthesized acylcarnitine is transported into the mitochondrial matrix by a mitochondrial carnitine/acylcarnitine carrier protein found in the mitochondrial inner membrane. Once in the matrix, 17-methyltricosanoylcarnitine can react with the carnitine O-palmitoyltransferase 2 enzyme found in the mitochondrial inner membrane to once again form 17-methyltricosanoyl-CoA and L-carnitine. 17-Methyltricosanoyl-CoA then enters into the mitochondrial beta-oxidation pathway to form aceytl-CoA. Acetyl-CoA can go on to enter the TCA cycle, or it can react with L-carnitine to form L-acetylcarnitine in a reaction catalyzed by Carnitine O-acetyltransferase. This reaction can occur in both directions, and L-acetylcarnitine and CoA can react to form acetyl-CoA and L-carnitine in certain circumstances. Finally, acetyl-CoA in the cytosol can be catalyzed by acetyl-CoA carboxylase 1 to form malonyl-CoA, which inhibits the action of carnitine O-palmitoyltransferase 1, thereby preventing 17-methyltricosanoylcarnitine from forming and thereby preventing it from being transported into the mitochondria.